jasmonoyl-L-isoleucine inactivation

Organism: Anacardium occidentale
Source: CashewCyc enzyme list, placed on PMN pathways by enzyme name (computationally predicted pathway/genome database)

Reaction steps:
1. (+)-7-epi-jasmonoyl-L-isoleucine + NADPH + dioxygen + H+ => (+)-7-epi-12-hydroxyjasmonoyl-L-isoleucine + NADP+ + H2O (EC 1.14.13; RXN-12421)
   enzyme: jasmonoyl-L-amino acid 12-hydroxylase, encoded by Anaoc.0007s0566, Anaoc.0014s0820, Anaoc.0007s0568, Anaoc.0014s0269, Anaoc.0007s0567, Anaoc.0007s0569, Anaoc.1101s0002, Anaoc.1101s0003, Anaoc.0002s1023, Anaoc.0724s0001, Anaoc.0724s0003, Anaoc.0724s0004, Anaoc.0004s1681, Anaoc.0006s0954, Anaoc.0006s0482, Anaoc.0010s1349, Anaoc.0010s1348, Anaoc.0735s0011
2. (+)-7-epi-12-hydroxyjasmonoyl-L-isoleucine + a reduced [NADPH-hemoprotein reductase] + dioxygen => (+)-7-epi-12-oxojasmonoyl-L-isoleucine + an oxidized [NADPH-hemoprotein reductase] + 2 H2O (RXN-18479)
   no enzyme is linked to this step in the database
3. (+)-7-epi-12-oxojasmonoyl-L-isoleucine + a reduced [NADPH-hemoprotein reductase] + dioxygen => (+)-7-epi-12-hydroxy-12-oxojasmonoyl-L-isoleucine + H2O + an oxidized [NADPH-hemoprotein reductase] + H+ (RXN-18480)
   no enzyme is linked to this step in the database
4. (+)-7-epi-12-hydroxyjasmonoyl-L-isoleucine + H2O => cis-tuberonic acid + L-isoleucine (EC 3.5.1.127; RXN-18481)
   enzyme: jasmonoyl-L-isoleucine hydrolase, encoded by Anaoc.0009s0959, Anaoc.0007s0598, Anaoc.0012s0350, Anaoc.0702s0003, Anaoc.0003s0755, Anaoc.0002s0476, Anaoc.0810s0001, Anaoc.0004s1091, Anaoc.0019s0533, Anaoc.0001s1846, Anaoc.0596s0015
   follows step 1
5. UDP-α-D-glucose + cis-tuberonic acid => cis-tuberonic acid glucoside + UDP + H+ (EC 2.4.1.-; RXN-18482)
   no enzyme is linked to this step in the database
6. tuberonic acid + 3'-phosphoadenylyl-sulfate => adenosine 3',5'-bisphosphate + a 12-hydroxyjasmonate sulfate + H+ (EC 2.8.2; RXN-10451)
   enzyme: 12-hydroxyjasmonate sulfotransferase, encoded by Anaoc.0014s0059, Anaoc.0634s0001, Anaoc.0634s0003, Anaoc.0634s0008, Anaoc.0634s0005, Anaoc.0617s0013, Anaoc.0001s2105, Anaoc.0233s0002, Anaoc.0233s0003, Anaoc.0016s0830, Anaoc.0869s0003
   follows step 4

Genes (40): Anaoc.0007s0566, Anaoc.0014s0820, Anaoc.0007s0568, Anaoc.0014s0269, Anaoc.0007s0567, Anaoc.0007s0569, Anaoc.1101s0002, Anaoc.1101s0003, Anaoc.0002s1023, Anaoc.0724s0001, Anaoc.0724s0003, Anaoc.0724s0004, Anaoc.0004s1681, Anaoc.0006s0954, Anaoc.0006s0482, Anaoc.0010s1349, Anaoc.0010s1348, Anaoc.0735s0011, Anaoc.0009s0959, Anaoc.0007s0598, Anaoc.0012s0350, Anaoc.0702s0003, Anaoc.0003s0755, Anaoc.0002s0476, Anaoc.0810s0001, Anaoc.0004s1091, Anaoc.0019s0533, Anaoc.0001s1846, Anaoc.0596s0015, Anaoc.0014s0059, Anaoc.0634s0001, Anaoc.0634s0003, Anaoc.0634s0008, Anaoc.0634s0005, Anaoc.0617s0013, Anaoc.0001s2105, Anaoc.0233s0002, Anaoc.0233s0003, Anaoc.0016s0830, Anaoc.0869s0003

Identifier: PWY-7859
Pathway class: Metabolite Inactivation
Linked pathways: (+)-7-epi-jasmonoyl-L-isoleucine -> jasmonoyl-amino acid conjugates biosynthesis I
Expected taxonomic range: Viridiplantae
Expected taxonomic range: Viridiplantae
References: PMID 27459369, 17995915, 21576464, 25210037, 24467969, 12637544

Summary (from the reference record of this pathway):
Jasmonates, including the conjugate jasmonoyl-L-isoleucine (JA-ILe), are an important class of compounds, related to jasmonic acid, found in many, if not all, plant species. These compounds may participate in a number of biological processes including resistance to herbivores and some pathogens, senescence, reproductive development, and protection against ozone [PMID 16807821, 17513307, 19025383]. The hormonal action of jasmonate is controlled by the precise balance between its biosynthesis and inactivation. One of the main inactivation pathways is the oxidation of jasmonoyl-L-isoleucine at the C-12 position. Three successive oxidation steps, catalyzed by cytochromes P450 CYP94B3 and CYP94C1, can convert the compound to (+)-7-epi-12-hydroxyjasmonoyl-L-isoleucine (12-OHJA), (+)-7-epi-12-oxojasmonoyl-L-isoleucine and (+)-7-epi-12-hydroxy-12-oxojasmonoyl-L-isoleucine [PMID 22215670, 26164240]. The biological role of 12-OHJA is ambiguous. It has been shown to induce tuber formation in potatoes. It appears not to effect root growth and germination in tomato [PMID 17995915], although it does prompt distinct sets of transcriptional changes in that plant [PMID 17995915]. 12OH-JA-Ile is less effective than JA-Ile in promoting COI1-JAZ interaction, although it still maintains some activity as a receptor ligand [PMID 21576464]. 12COOH-JA-Ile, on the other hand, is completely inactive in promoting COI1-JAZ interaction [PMID 25210037]. A branching point exists at the level of (+)-7-epi-12-hydroxyjasmonoyl-L-isoleucine due to the action of hydrolases encoded by the ILL4 and ILL6 genes, which liberate the isoleucyl group, generating cis-tuberonic acid, which so far appears to be inactive. cis-tuberonic acid is known to be sulfated into a 12-hydroxyjasmonate sulfate (12-OHJA) [PMID 17995915] and glucosylated into cis-tuberonic acid glucoside [PMID 24467969]. No biological activity has been attributed to the sulfated 12-OHJA derivative. Unlike methyl JA, a 12-hydroxyjasmonate sulfate does not inhibit germination or root elongation in tomato seedlings [PMID 17995915]. Its fate is also not clear, but it is not likely to be a hydrolyzable storage form of hydroxyjasmonate because the Arabidopsis genome is not predicted to encode sulfatases [PMID 12637544].
